TRNA-queuosine biosynthesis in Yoonia tamlensis

Class: tRNA modification. Proteins placed by automatic annotation (unreviewed entries).

Member: tRNA-guanosine(34) preQ1 transglycosylase (EC 2.4.2.29). Genes: tgt (SAMN04488005_1045, A0A1I6G4C1)
  7-aminomethyl-7-carbaguanine + guanosine(34) in tRNA = 7-aminomethyl-7-carbaguanosine(34) in tRNA + guanine [RHEA:24104]
Member: S-adenosylmethionine:tRNA ribosyltransferase-isomerase (EC 2.4.99.17). Genes: queA (SAMN04488005_1082, A0A1I6G4V7)
  7-aminomethyl-7-carbaguanosine(34) in tRNA + S-adenosyl-L-methionine = epoxyqueuosine(34) in tRNA + adenine + L-methionine + 2 H(+) [RHEA:32155]
Member: epoxyqueuosine reductase (EC 1.17.99.6). Genes: queG (SAMN04488005_2542, A0A1I6HDI5)
  epoxyqueuosine(34) in tRNA + AH2 = queuosine(34) in tRNA + A + H2O [RHEA:32159]
